Carbohydrates and related molecules in Actinospica robiniae DSM 44927
Subsystem of EMBL GEMs Actinospica robiniae DSM 44927, a genome-scale metabolic model of Actinospica robiniae DSM 44927. It holds 11 reactions and 9 genes.
The model file names no subsystems; reactions are grouped by the subsystem or pathway that their identifiers have in BiGG, VMH, KEGG or MetaCyc, so a group may be only a fragment of its pathway.

- H2O + NAD+ + Propanal → 2 H+ + NADH + Propionate (n-C3:0) in the cytosol. Aldehyde dehydrogenase  propanal  NAD, encoded by WP_034268532.1.
- H2O + NAD+ + Aminoacetaldehyde → Glycine + H+ + NADH in the cytosol. Aldehyde dehydrogenase  aminoacetaldehyde  NAD, encoded by WP_034268532.1.
- H2O + NAD+ + Hexanal → 2 H+ + Hexanoate (n-C6:0) + NADH in the cytosol. Aldehyde dehydrogenase  hexanal  NAD (EC 1.2.1.3, 1.2.1.36, 1.2.1.48), encoded by WP_034268532.1.
- L-Arabinose + H+ + NADPH ⇌ NADP+ + L Arabinitol in the cytosol. Arabinose reductase (EC 1.1.1.2, 1.1.1.21), encoded by WP_034264502.1 or WP_034264916.1.
- D-Glucarate → H2O + 5 Dehydro 4 deoxy D glucarate in the cytosol. Glucarate dehydratase (EC 4.2.1.40), encoded by WP_034269280.1.
- 5 Dehydro 4 deoxy D glucarate → Pyruvate + 2 Hydroxy 3 oxopropanoate in the cytosol. 5 dehydro 4 deoxyglucarate aldolase (EC 4.1.2.20), no gene assigned.
- (R)-Glycerate + NAD+ ⇌ H+ + NADH + 2 Hydroxy 3 oxopropanoate in the cytosol. 2 hydroxy 3 oxopropionate reductase  NAD (EC 1.1.1, 1.1.1.60), encoded by WP_063628211.1.
- 2 Glyoxylate + H+ → CO2 + 2 Hydroxy 3 oxopropanoate in the cytosol. Glyoxalate carboligase (EC 4.1.1.47), encoded by WP_034263078.1.
- 3 H2O + Alpha L Arabinan → 3 L-Arabinose in the extracellular space. Alpha N arabinofuranosidase, encoded by WP_084317059.1.
- Beta D glucose 6 phosphate ⇌ Beta D Glucose 1 phosphate in the cytosol. B phosphoglucomutase (EC 5.4.2.6), no gene assigned.
- H2O + Salicin 6-phosphate → D-Glucose 6-phosphate + 2 Hydroxymethyl phenol in the cytosol. Salicin 6 phosphate glucohydrolase (EC 3.2.1.86), encoded by WP_034264358.1 or WP_051451885.1.